Thiamine diphosphate biosynthesis in Brevibacillus gelatini

Class: Cofactor biosynthesis. Proteins placed by automatic annotation (unreviewed entries).

Sub-pathway: 4-methyl-5-(2-phosphoethyl)-thiazole from 5-(2-hydroxyethyl)-4-methylthiazole
Step 1 of 1: hydroxyethylthiazole kinase (EC 2.7.1.50). Genes: thiM (EDM57_19405, A0A3M8ASE4)
  5-(2-hydroxyethyl)-4-methylthiazole + ATP = 4-methyl-5-(2-phosphooxyethyl)-thiazole + ADP + H(+) [RHEA:24212]

Sub-pathway: thiamine phosphate from 4-amino-2-methyl-5-diphosphomethylpyrimidine and 4-methyl-5-(2-phosphoethyl)-thiazole
Step 1 of 1: thiamine phosphate synthase (EC 2.5.1.3). Genes: thiE (EDM57_19060, A0A3M8AR72), thiE (EDM57_19055, A0A3M8ASY1)
  4-methyl-5-(2-phosphooxyethyl)-thiazole + 4-amino-2-methyl-5-(diphosphooxymethyl)pyrimidine + H(+) = thiamine phosphate + diphosphate [RHEA:22328]
  2-[(2R,5Z)-2-carboxy-4-methylthiazol-5(2H)-ylidene]ethyl phosphate + 4-amino-2-methyl-5-(diphosphooxymethyl)pyrimidine + 2 H(+) = thiamine phosphate + CO2 + diphosphate [RHEA:47844]
  2-(2-carboxy-4-methylthiazol-5-yl)ethyl phosphate + 4-amino-2-methyl-5-(diphosphooxymethyl)pyrimidine + 2 H(+) = thiamine phosphate + CO2 + diphosphate [RHEA:47848]

Sub-pathway: thiamine diphosphate from thiamine phosphate
Step 1 of 1: thiamine-phosphate kinase (EC 2.7.4.16). Genes: thiL (EDM57_14580, A0A3M8AWZ5)
  thiamine phosphate + ATP = thiamine diphosphate + ADP [RHEA:15913]

Not placed at a step:
Member: glycine oxidase (EC 1.4.3.19). Genes: thiO (EDM57_02990, A0A3M8BA12)
  glycine + O2 + H2O = glyoxylate + H2O2 + NH4(+) [RHEA:11532]
Member: tRNA uracil 4-sulfurtransferase (EC 2.8.1.4). Genes: thiI (EDM57_14230, A0A3M8AXJ8)
  [ThiI sulfur-carrier protein]-S-sulfanyl-L-cysteine + a uridine in tRNA + 2 reduced [2Fe-2S]-[ferredoxin] + ATP + H(+) = [ThiI sulfur-carrier protein]-L-cysteine + a 4-thiouridine in tRNA + 2 oxidized [2Fe-2S]-[ferredoxin] + AMP + diphosphate [RHEA:24176]
  [ThiS sulfur-carrier protein]-C-terminal Gly-Gly-AMP + S-sulfanyl-L-cysteinyl-[cysteine desulfurase] + AH2 = [ThiS sulfur-carrier protein]-C-terminal-Gly-aminoethanethioate + L-cysteinyl-[cysteine desulfurase] + A + AMP + 2 H(+) [RHEA:43340]
Member: phosphomethylpyrimidine synthase (EC 4.1.99.17). Genes: thiC (EDM57_16300, A0A3M8ATW7)
  5-amino-1-(5-phospho-beta-D-ribosyl)imidazole + S-adenosyl-L-methionine = 4-amino-2-methyl-5-(phosphooxymethyl)pyrimidine + CO + 5'-deoxyadenosine + formate + L-methionine + 3 H(+) [RHEA:24840]
Member: thiazole synthase (EC 2.8.1.10). Genes: thiG (EDM57_19315, A0A3M8ARC3)
  [ThiS sulfur-carrier protein]-C-terminal-Gly-aminoethanethioate + 2-iminoacetate + 1-deoxy-D-xylulose 5-phosphate = [ThiS sulfur-carrier protein]-C-terminal Gly-Gly + 2-[(2R,5Z)-2-carboxy-4-methylthiazol-5(2H)-ylidene]ethyl phosphate + 2 H2O + H(+) [RHEA:26297]
Member: aminopyrimidine aminohydrolase (EC 3.5.99.2). Genes: tenA (EDM57_19325, A0A3M8ARB6)
  4-amino-5-aminomethyl-2-methylpyrimidine + H2O = 4-amino-5-hydroxymethyl-2-methylpyrimidine + NH4(+) [RHEA:31799]
  thiamine + H2O = 5-(2-hydroxyethyl)-4-methylthiazole + 4-amino-5-hydroxymethyl-2-methylpyrimidine + H(+) [RHEA:17509]
